One subsystem of EMBL GEMs Chlamydia ibidis 10 1398 6, a genome-scale metabolic model of Chlamydia ibidis 10 1398 6: 89 reactions and 19 genes.
The model file names no subsystems; reactions are grouped by the subsystem or pathway that their identifiers have in BiGG, VMH, KEGG or MetaCyc, so a group may be only a fragment of its pathway.

1. 3-oxoacyl-[acyl-carrier-protein] reductase (n-C4:0), EC 1.1.1.100
   Acetoacetyl-ACP + H+ + NADPH ⇌ (3R)-3-Hydroxyacyl-[acyl-carrier protein] + NADP+  (cytosol)
   Genes: WP_020370108.1

2. 3-hydroxyacyl-[acyl-carrier-protein] dehydratase (n-C4:0), EC 4.2.1.58
   (3R)-3-Hydroxyacyl-[acyl-carrier protein] → But-2-enoyl-[acyl-carrier protein] + H2O  (cytosol)
   Genes: WP_021119534.1

3. Enoyl-[acyl-carrier-protein] reductase (NADH) (n-C4:0), EC 2.3.1.-
   But-2-enoyl-[acyl-carrier protein] + H+ + NADH → Butyryl-ACP (n-C4:0ACP) + NAD+  (cytosol)

4. 3-oxoacyl-[acyl-carrier-protein] synthase (n-C6:0), EC 2.3.1.86
   Butyryl-ACP (n-C4:0ACP) + H+ + Malonyl-[acyl-carrier protein] → 3-Oxohexanoyl-[acyl-carrier protein] + Acyl carrier protein + CO2  (cytosol)
   Genes: WP_020370106.1

5. 3-oxoacyl-[acyl-carrier-protein] reductase (n-C6:0), EC 2.3.1.86
   3-Oxohexanoyl-[acyl-carrier protein] + H+ + NADPH ⇌ (R)-3-Hydroxyhexanoyl-[acyl-carrier protein] + NADP+  (cytosol)
   Genes: WP_020370108.1

6. 3-hydroxyacyl-[acyl-carrier-protein] dehydratase (n-C6:0), EC 4.2.1.59
   (R)-3-Hydroxyhexanoyl-[acyl-carrier protein] → H2O + Trans-Hex-2-enoyl-[acyl-carrier protein]  (cytosol)
   Genes: WP_021119534.1

7. Enoyl-[acyl-carrier-protein] reductase (NADH) (n-C6:0), EC 2.3.1.-
   H+ + NADH + Trans-Hex-2-enoyl-[acyl-carrier protein] → Hexanoyl-ACP (n-C6:0ACP) + NAD+  (cytosol)

8. 3-oxoacyl-[acyl-carrier-protein] synthase (n-C8:0), EC 2.3.1.86
   H+ + Hexanoyl-ACP (n-C6:0ACP) + Malonyl-[acyl-carrier protein] → 3-Oxooctanoyl-[acyl-carrier protein] + Acyl carrier protein + CO2  (cytosol)
   Genes: WP_020370106.1

9. 3-oxoacyl-[acyl-carrier-protein] reductase (n-C8:0), EC 2.3.1.86
   3-Oxooctanoyl-[acyl-carrier protein] + H+ + NADPH ⇌ (R)-3-Hydroxyoctanoyl-[acyl-carrier protein] + NADP+  (cytosol)
   Genes: WP_020370108.1

10. 3-hydroxyacyl-[acyl-carrier-protein] dehydratase (n-C8:0), EC 4.2.1.59
   (R)-3-Hydroxyoctanoyl-[acyl-carrier protein] → H2O + Trans-Oct-2-enoyl-[acyl-carrier protein]  (cytosol)
   Genes: WP_021119534.1

11. Enoyl-[acyl-carrier-protein] reductase (NADH) (n-C8:0), EC 2.3.1.-
   H+ + NADH + Trans-Oct-2-enoyl-[acyl-carrier protein] → NAD+ + Octanoyl-ACP (n-C8:0ACP)  (cytosol)

12. 3-oxoacyl-[acyl-carrier-protein] synthase (n-C10:0), EC 2.3.1.86
   H+ + Malonyl-[acyl-carrier protein] + Octanoyl-ACP (n-C8:0ACP) → 3-Oxodecanoyl-[acyl-carrier protein] + Acyl carrier protein + CO2  (cytosol)
   Genes: WP_020370106.1

13. 3-oxoacyl-[acyl-carrier-protein] reductase (n-C10:0), EC 2.3.1.86
   3-Oxodecanoyl-[acyl-carrier protein] + H+ + NADPH ⇌ (R)-3-Hydroxydecanoyl-[acyl-carrier protein] + NADP+  (cytosol)
   Genes: WP_020370108.1

14. 3-hydroxyacyl-[acyl-carrier-protein] dehydratase (n-C10:0), EC 4.2.1.59
   (R)-3-Hydroxydecanoyl-[acyl-carrier protein] → H2O + Trans-Dec-2-enoyl-[acyl-carrier protein]  (cytosol)
   Genes: WP_021119534.1

15. Trans-2-decenoyl-ACP isomerase
   Trans-Dec-2-enoyl-[acyl-carrier protein] ⇌ Cis-dec-3-enoyl-[acyl-carrier protein] (n-C10:1)  (cytosol)

16. 3-oxoacyl-[acyl-carrier-protein] synthase (n-C12:1), EC 2.3.1.41
   Cis-dec-3-enoyl-[acyl-carrier protein] (n-C10:1) + H+ + Malonyl-[acyl-carrier protein] → 3-oxo-cis-dodec-5-enoyl-[acyl-carrier protein] + Acyl carrier protein + CO2  (cytosol)
   Genes: WP_020370106.1

17. 3-oxoacyl-[acyl-carrier-protein] reductase (n-C12:1), EC 1.1.1.100
   3-oxo-cis-dodec-5-enoyl-[acyl-carrier protein] + H+ + NADPH → (R)-3-hydroxy-cis-dodec-5-enoyl-[acyl-carrier protein] + NADP+  (cytosol)
   Genes: WP_020370108.1

18. 3-hydroxyacyl-[acyl-carrier-protein] dehydratase (n-C12:1), EC 4.2.1.61
   (R)-3-hydroxy-cis-dodec-5-enoyl-[acyl-carrier protein] → H2O + Trans-3-cis-5-dodecenoyl-[acyl-carrier protein]  (cytosol)
   Genes: WP_021119534.1

19. Enoyl-[acyl-carrier-protein] reductase (NADH) (n-C12:1), EC 1.3.1.9
   H+ + NADH + Trans-3-cis-5-dodecenoyl-[acyl-carrier protein] → Cis-dodec-5-enoyl-[acyl-carrier protein] (n-C12:1) + NAD+  (cytosol)

20. 3-oxoacyl-[acyl-carrier-protein] synthase (n-C14:1), EC 2.3.1.41
   Cis-dodec-5-enoyl-[acyl-carrier protein] (n-C12:1) + H+ + Malonyl-[acyl-carrier protein] → 3-oxo-cis-myristol-7-eoyl-[acyl-carrier protein] + Acyl carrier protein + CO2  (cytosol)
   Genes: WP_020370106.1

21. 3-oxoacyl-[acyl-carrier-protein] reductase (n-C14:1), EC 1.1.1.100
   3-oxo-cis-myristol-7-eoyl-[acyl-carrier protein] + H+ + NADPH → (R)-3-hydroxy-cis-myristol-7-eoyl-[acyl-carrier protein] + NADP+  (cytosol)
   Genes: WP_020370108.1

22. 3-hydroxyacyl-[acyl-carrier-protein] dehydratase (n-C14:1), EC 4.2.1.61
   (R)-3-hydroxy-cis-myristol-7-eoyl-[acyl-carrier protein] → H2O + Trans-3-cis-7-myristoleoyl-[acyl-carrier protein]  (cytosol)
   Genes: WP_021119534.1

23. Enoyl-[acyl-carrier-protein] reductase (NADH) (n-C14:1), EC 1.3.1.9
   H+ + NADH + Trans-3-cis-7-myristoleoyl-[acyl-carrier protein] → NAD+ + Cis-tetradec-7-enoyl-[acyl-carrier protein] (n-C14:1)  (cytosol)

24. 3-oxoacyl-[acyl-carrier-protein] synthase (n-C16:1), EC 2.3.1.41
   H+ + Malonyl-[acyl-carrier protein] + Cis-tetradec-7-enoyl-[acyl-carrier protein] (n-C14:1) → 3-oxo-cis-palm-9-eoyl-[acyl-carrier protein] + Acyl carrier protein + CO2  (cytosol)
   Genes: WP_020370106.1

25. 3-oxoacyl-[acyl-carrier-protein] reductase (n-C16:1), EC 1.1.1.100
   3-oxo-cis-palm-9-eoyl-[acyl-carrier protein] + H+ + NADPH → (R)-3-hydroxy-cis-palm-9-eoyl-[acyl-carrier protein] + NADP+  (cytosol)
   Genes: WP_020370108.1

26. 3-hydroxyacyl-[acyl-carrier-protein] dehydratase (n-C16:1), EC 4.2.1.61
   (R)-3-hydroxy-cis-palm-9-eoyl-[acyl-carrier protein] → H2O + Trans-3-cis-9-palmitoleoyl-[acyl-carrier protein]  (cytosol)
   Genes: WP_021119534.1

27. Enoyl-[acyl-carrier-protein] reductase (NADH) (n-C16:1), EC 1.3.1.9
   H+ + NADH + Trans-3-cis-9-palmitoleoyl-[acyl-carrier protein] → Cis-hexadec-9-enoyl-[acyl-carrier protein] (n-C16:1) + NAD+  (cytosol)

28. 3-oxoacyl-[acyl-carrier-protein] synthase (n-C18:1), EC 2.3.1.179
   H+ + Cis-hexadec-9-enoyl-[acyl-carrier protein] (n-C16:1) + Malonyl-[acyl-carrier protein] → 3-oxo-cis-vacc-11-enoyl-[acyl-carrier protein] + Acyl carrier protein + CO2  (cytosol)
   Genes: WP_020370106.1

29. 3-oxoacyl-[acyl-carrier-protein] reductase (n-C18:1), EC 1.1.1.100
   3-oxo-cis-vacc-11-enoyl-[acyl-carrier protein] + H+ + NADPH → (R)-3-hydroxy-cis-vacc-11-enoyl-[acyl-carrier protein] + NADP+  (cytosol)
   Genes: WP_020370108.1

30. 3-hydroxyacyl-[acyl-carrier-protein] dehydratase (n-C18:1), EC 4.2.1.61
   (R)-3-hydroxy-cis-vacc-11-enoyl-[acyl-carrier protein] → H2O + Trans-3-cis-11-vacceoyl-[acyl-carrier protein]  (cytosol)
   Genes: WP_021119534.1

31. Enoyl-[acyl-carrier-protein] reductase (NADH) (n-C18:1), EC 1.3.1.9
   H+ + NADH + Trans-3-cis-11-vacceoyl-[acyl-carrier protein] → NAD+ + Cis-octadec-11-enoyl-[acyl-carrier protein] (n-C18:1)  (cytosol)

32. Acyl-[acyl-carrier-protein] synthetase (n-C14:0), EC 6.2.1.20
   Acyl carrier protein + ATP + Tetradecanoate (n-C14:0) → AMP + Myristoyl-ACP (n-C14:0ACP) + Diphosphate  (cytosol)
   Genes: WP_020370545.1 or (WP_020370109.1 and WP_020370545.1)

33. 3-oxoacyl-[acyl-carrier-protein] synthase (n-C16:0), EC 2.3.1.86
   H+ + Malonyl-[acyl-carrier protein] + Myristoyl-ACP (n-C14:0ACP) → 3-Oxohexadecanoyl-[acyl-carrier protein] + Acyl carrier protein + CO2  (cytosol)
   Genes: WP_020370106.1

34. 3-oxoacyl-[acyl-carrier-protein] reductase (n-C16:0), EC 2.3.1.86
   3-Oxohexadecanoyl-[acyl-carrier protein] + H+ + NADPH ⇌ R-3-hydroxypalmitoyl-[acyl-carrier protein] + NADP+  (cytosol)
   Genes: WP_020370108.1

35. 3-hydroxyacyl-[acyl-carrier-protein] dehydratase (n-C16:0), EC 4.2.1.59
   R-3-hydroxypalmitoyl-[acyl-carrier protein] → H2O + Trans-Hexadec-2-enoyl-[acyl-carrier protein]  (cytosol)
   Genes: WP_021119534.1

36. Enoyl-[acyl-carrier-protein] reductase (NADH) (n-C16:0), EC 1.3.1.9
   H+ + NADH + Trans-Hexadec-2-enoyl-[acyl-carrier protein] → NAD+ + Palmitoyl-ACP (n-C16:0ACP)  (cytosol)

37. 3-oxoacyl-[acyl-carrier-protein] synthase (n-C18:0), EC 2.3.1.41
   H+ + Malonyl-[acyl-carrier protein] + Palmitoyl-ACP (n-C16:0ACP) → 3-Oxooctadecanoyl-[acyl-carrier protein] + Acyl carrier protein + CO2  (cytosol)
   Genes: WP_020370106.1

38. 3-oxoacyl-[acyl-carrier-protein] reductase (n-C18:0), EC 1.1.1.100
   3-Oxooctadecanoyl-[acyl-carrier protein] + H+ + NADPH ⇌ (R)-3-Hydroxyoctadecanoyl-[acyl-carrier protein] + NADP+  (cytosol)
   Genes: WP_020370108.1

39. 3-hydroxyacyl-[acyl-carrier-protein] dehydratase (n-C18:0), EC 4.2.1.61
   (R)-3-Hydroxyoctadecanoyl-[acyl-carrier protein] → H2O + Trans-octadec-2-enoyl-[acyl-carrier protein]  (cytosol)
   Genes: WP_021119534.1

40. Enoyl-[acyl-carrier-protein] reductase (NADH) (n-C18:0), EC 1.3.1.9
   H+ + NADH + Trans-octadec-2-enoyl-[acyl-carrier protein] → NAD+ + Octadecanoyl-ACP (n-C18:0ACP)  (cytosol)

41. Acyl-[acyl-carrier-protein] synthetase  (n-C14:1), EC 6.2.1.20
   Acyl carrier protein + ATP + Tetradecenoate (n-C14:1) → AMP + Diphosphate + Cis-tetradec-7-enoyl-[acyl-carrier protein] (n-C14:1)  (cytosol)
   Genes: WP_020370545.1 or (WP_020370109.1 and WP_020370545.1)

42. Acyl-[acyl-carrier-protein] synthetase  (n-C16:0), EC 6.2.1.20
   Acyl carrier protein + ATP + Hexadecanoate (n-C16:0) → AMP + Palmitoyl-ACP (n-C16:0ACP) + Diphosphate  (cytosol)
   Genes: WP_020370545.1 or (WP_020370109.1 and WP_020370545.1)

43. Acyl-[acyl-carrier-protein] synthetase  (n-C16:1)
   Acyl carrier protein + ATP + Hexadecenoate (n-C16:1) → AMP + Cis-hexadec-9-enoyl-[acyl-carrier protein] (n-C16:1) + Diphosphate  (cytosol)
   Genes: WP_020370545.1 or (WP_020370109.1 and WP_020370545.1)

44. Acyl-[acyl-carrier-protein] synthetase  (n-C18:1)
   Acyl carrier protein + ATP + Octadecenoate (n-C18:1) → AMP + Cis-octadec-11-enoyl-[acyl-carrier protein] (n-C18:1) + Diphosphate  (cytosol)
   Genes: WP_020370545.1 or (WP_020370109.1 and WP_020370545.1)

45. Acyl-[acyl-carrier-protein] synthetase  (n-C18:0), EC 6.2.1.20
   Acyl carrier protein + ATP + Octadecanoate (n-C18:0) → AMP + Octadecanoyl-ACP (n-C18:0ACP) + Diphosphate  (cytosol)
   Genes: WP_020370545.1 or (WP_020370109.1 and WP_020370545.1)

46. Acyl-[acyl-carrier-protein] synthetase  (n-C12:0), EC 6.2.1.
   Acyl carrier protein + ATP + Dodecanoate (n-C12:0) → AMP + Dodecanoyl-ACP (n-C12:0ACP) + Diphosphate  (cytosol)
   Genes: WP_020370545.1 or (WP_020370109.1 and WP_020370545.1)

47. 3-oxoacyl-[acyl-carrier-protein] synthase (n-C14:0), EC 2.3.1.86
   Dodecanoyl-ACP (n-C12:0ACP) + H+ + Malonyl-[acyl-carrier protein] → 3-Oxotetradecanoyl-[acyl-carrier protein] + Acyl carrier protein + CO2  (cytosol)
   Genes: WP_020370106.1

48. 3-oxoacyl-[acyl-carrier-protein] reductase (n-C14:0), EC 2.3.1.86
   3-Oxotetradecanoyl-[acyl-carrier protein] + H+ + NADPH ⇌ (R)-3-Hydroxytetradecanoyl-[acyl-carrier protein] + NADP+  (cytosol)
   Genes: WP_020370108.1

49. 3-hydroxyacyl-[acyl-carrier-protein] dehydratase (n-C14:0), EC 4.2.1.59
   (R)-3-Hydroxytetradecanoyl-[acyl-carrier protein] → H2O + Trans-Tetradec-2-enoyl-[acyl-carrier protein]  (cytosol)
   Genes: WP_021119534.1

50. Enoyl-[acyl-carrier-protein] reductase (NADPH) (n-C14:0), EC 2.3.1.86
   H+ + NADPH + Trans-Tetradec-2-enoyl-[acyl-carrier protein] → Myristoyl-ACP (n-C14:0ACP) + NADP+  (cytosol)

51. Acyl-[acyl-carrier-protein] synthetase  (n-C10:0), EC 6.2.1.20
   Acyl carrier protein + ATP + Decanoate (n-C10:0) → AMP + Decanoyl-ACP (n-C10:0ACP) + Diphosphate  (cytosol)
   Genes: WP_020370545.1 or (WP_020370109.1 and WP_020370545.1)

52. 3-oxoacyl-[acyl-carrier-protein] synthase (n-C12:0), EC 2.3.1.86
   Decanoyl-ACP (n-C10:0ACP) + H+ + Malonyl-[acyl-carrier protein] → 3-Oxododecanoyl-[acyl-carrier protein] + Acyl carrier protein + CO2  (cytosol)
   Genes: WP_020370106.1

53. 3-oxoacyl-[acyl-carrier-protein] reductase (n-C12:0), EC 2.3.1.86
   3-Oxododecanoyl-[acyl-carrier protein] + H+ + NADPH ⇌ (R)-3-Hydroxydodecanoyl-[acyl-carrier protein] + NADP+  (cytosol)
   Genes: WP_020370108.1

54. 3-hydroxyacyl-[acyl-carrier-protein] dehydratase (n-C12:0), EC 4.2.1.59
   (R)-3-Hydroxydodecanoyl-[acyl-carrier protein] → H2O + Trans-Dodec-2-enoyl-[acyl-carrier protein]  (cytosol)
   Genes: WP_021119534.1

55. Enoyl-[acyl-carrier-protein] reductase (NADH) (n-C12:0), EC 2.3.1.-
   H+ + NADH + Trans-Dodec-2-enoyl-[acyl-carrier protein] → Dodecanoyl-ACP (n-C12:0ACP) + NAD+  (cytosol)

56. Acyl-[acyl-carrier-protein] synthetase  (n-C8:0), EC 6.2.1.
   Acyl carrier protein + ATP + Octanoate (n-C8:0) → AMP + Octanoyl-ACP (n-C8:0ACP) + Diphosphate  (cytosol)
   Genes: WP_020370545.1 or (WP_020370109.1 and WP_020370545.1)

57. Fatty-acyl-ACP hydrolase, EC 3.1.2.21
   H2O + Octanoyl-ACP (n-C8:0ACP) → Acyl carrier protein + H+ + Octanoate (n-C8:0)  (cytosol)

58. D-alanine-D-alanine ligase (reversible), EC 6.3.2.4
   2 D-Alanine + ATP ⇌ ADP + D-Alanyl-D-alanine + H+ + Phosphate  (cytosol)

59. UDP-N-acetylmuramoyl-L-alanyl-D-glutamyl-meso-2,6-diaminopimeloyl-D-alanyl-D-alanine synthetase, EC 6.3.2.10
   D-Alanyl-D-alanine + ATP + UDP-N-acetylmuramoyl-L-alanyl-D-gamma-glutamyl-meso-2,6-diaminopimelate → ADP + H+ + Phosphate + UDP-N-acetylmuramoyl-L-alanyl-D-glutamyl-meso-2,6-diaminopimeloyl-D-alanyl-D-alanine  (cytosol)
   Genes: WP_020370567.1

60. Phospho-N-acetylmuramoyl-pentapeptide-transferase (meso-2,6-diaminopimelate), EC 2.7.8.13
   Undecaprenyl phosphate + UDP-N-acetylmuramoyl-L-alanyl-D-glutamyl-meso-2,6-diaminopimeloyl-D-alanyl-D-alanine → Undecaprenyl-diphospho-N-acetylmuramoyl-L-alanyl-D-glutamyl-meso-2,6-diaminopimeloyl-D-alanyl-D-alanine + UMP  (cytosol)
   Genes: WP_035392218.1

61. UDP-N-acetylglucosamine-N-acetylmuramyl-(pentapeptide)pyrophosphoryl-undecaprenol N-acetylglucosamine transferase, EC 2.4.1.227
   UDP-N-acetyl-D-glucosamine + Undecaprenyl-diphospho-N-acetylmuramoyl-L-alanyl-D-glutamyl-meso-2,6-diaminopimeloyl-D-alanyl-D-alanine → H+ + Undecaprenyl-diphospho-N-acetylmuramoyl-(N-acetylglucosamine)-L-ala-D-glu-meso-2,6-diaminopimeloyl-D-ala-D-ala + UDP  (cytosol)
   Genes: WP_035392215.1

62. Fatty-acid-CoA ligase (tetradecanoate transport via vectoral Co-A coupling)
   ATP [cytosol] + CoA [cytosol] + H+ [periplasm] + Tetradecanoate (n-C14:0) [periplasm] → AMP [cytosol] + H+ [cytosol] + Diphosphate [cytosol] + Tetradecanoyl-CoA (n-C14:0CoA) [cytosol]

63. Fatty-acid-CoA thioesterase (tetradecanoate), EC 3.1.2.2
   H2O + Tetradecanoyl-CoA (n-C14:0CoA) → CoA + H+ + Tetradecanoate (n-C14:0)  (cytosol)
   Genes: WP_020370804.1

64. Fatty-acid-CoA ligase (tetradecenoate transport via vectoral Co-A coupling)
   ATP [cytosol] + CoA [cytosol] + H+ [periplasm] + Tetradecenoate (n-C14:1) [periplasm] → AMP [cytosol] + H+ [cytosol] + Diphosphate [cytosol] + Tetradecenoyl-CoA (n-C14:1CoA) [cytosol]

65. Fatty-acid-CoA thioesterase (tetradecenoate)
   H2O + Tetradecenoyl-CoA (n-C14:1CoA) → CoA + H+ + Tetradecenoate (n-C14:1)  (cytosol)

66. Fatty-acid-CoA ligase (hexadecanoate transport via vectoral Co-A coupling)
   ATP [cytosol] + CoA [cytosol] + H+ [periplasm] + Hexadecanoate (n-C16:0) [periplasm] → AMP [cytosol] + H+ [cytosol] + Palmitoyl-CoA (n-C16:0CoA) [cytosol] + Diphosphate [cytosol]

67. Fatty-acid-CoA thioesterase (hexadecanoate), EC 3.1.2.22
   H2O + Palmitoyl-CoA (n-C16:0CoA) → CoA + H+ + Hexadecanoate (n-C16:0)  (cytosol)
   Genes: WP_020370804.1

68. Fatty-acid-CoA ligase (hexadecenoate transport via vectoral Co-A coupling)
   ATP [cytosol] + CoA [cytosol] + H+ [periplasm] + Hexadecenoate (n-C16:1) [periplasm] → AMP [cytosol] + H+ [cytosol] + Hexadecenoyl-CoA (n-C16:1CoA) [cytosol] + Diphosphate [cytosol]

69. Fatty-acid-CoA thioesterase (hexadecenoate)
   H2O + Hexadecenoyl-CoA (n-C16:1CoA) → CoA + H+ + Hexadecenoate (n-C16:1)  (cytosol)
   Genes: WP_020370804.1

70. Glucosamine-1-phosphate N-acetyltransferase, EC 2.3.1.157
   Acetyl-CoA + D-Glucosamine 1-phosphate → N-Acetyl-D-glucosamine 1-phosphate + CoA + H+  (cytosol)
   Genes: WP_020370705.1

71. UDP-N-acetylglucosamine diphosphorylase, EC 2.7.7.23
   N-Acetyl-D-glucosamine 1-phosphate + H+ + UTP → Diphosphate + UDP-N-acetyl-D-glucosamine  (cytosol)
   Genes: WP_020370609.1 or WP_020370705.1

72. UDP-N-acetylglucosamine 1-carboxyvinyltransferase, EC 2.5.1.7
   Phosphoenolpyruvate + UDP-N-acetyl-D-glucosamine → Phosphate + UDP-N-acetyl-3-O-(1-carboxyvinyl)-D-glucosamine  (cytosol)
   Genes: WP_020370891.1

73. UDP-N-acetylenolpyruvoylglucosamine reductase, EC 1.3.1.98
   H+ + NADPH + UDP-N-acetyl-3-O-(1-carboxyvinyl)-D-glucosamine → NADP+ + UDP-N-acetylmuramate  (cytosol)
   Genes: WP_020370481.1

74. UDP-N-acetylmuramoyl-L-alanine synthetase, EC 6.3.2.8
   L-Alanine + ATP + UDP-N-acetylmuramate → ADP + H+ + Phosphate + UDP-N-acetylmuramoyl-L-alanine  (cytosol)
   Genes: WP_020370561.1

75. UDP-N-acetylmuramoyl-L-alanyl-D-glutamate synthetase, EC 6.3.2.9
   ATP + D-Glutamate + UDP-N-acetylmuramoyl-L-alanine → ADP + H+ + Phosphate + UDP-N-acetylmuramoyl-L-alanyl-D-glutamate  (cytosol)
   Genes: WP_020370565.1

76. UDP-N-acetylmuramoyl-L-alanyl-D-glutamyl-meso-2,6-diaminopimelate synthetase, EC 6.3.2.13
   Meso-2,6-Diaminoheptanedioate + ATP + UDP-N-acetylmuramoyl-L-alanyl-D-glutamate → ADP + H+ + Phosphate + UDP-N-acetylmuramoyl-L-alanyl-D-gamma-glutamyl-meso-2,6-diaminopimelate  (cytosol)
   Genes: WP_020370289.1

77. Glucose-1-phosphate thymidylyltransferase, EC 2.7.7.24
   DTTP + D-Glucose 1-phosphate + H+ → DTDPglucose + Diphosphate  (cytosol)

78. DTDPglucose 4,6-dehydratase, EC 4.2.1.46
   DTDPglucose → DTDP-4-dehydro-6-deoxy-D-glucose + H2O  (cytosol)

79. DTDP-4-dehydrorhamnose 3,5-epimerase, EC 5.1.3.13
   DTDP-4-dehydro-6-deoxy-D-glucose → DTDP-4-dehydro-6-deoxy-L-mannose  (cytosol)

80. DTDP-4-dehydrorhamnose reductase, EC 1.1.1.133
   DTDP-4-dehydro-6-deoxy-L-mannose + H+ + NADPH → DTDP-L-rhamnose + NADP+  (cytosol)

81. UTP-glucose-1-phosphate uridylyltransferase (irreversible), EC 2.7.7.9
   D-Glucose 1-phosphate + H+ + UTP → Diphosphate + UDPglucose  (cytosol)

82. Glutamine-fructose-6-phosphate transaminase, EC 2.6.1.16
   D-Fructose 6-phosphate + L-Glutamine → D-Glucosamine 6-phosphate + L-Glutamate  (cytosol)
   Genes: WP_020370495.1

83. Phosphoglucosamine mutase, EC 5.4.2.10
   D-Glucosamine 1-phosphate ⇌ D-Glucosamine 6-phosphate  (cytosol)
   Genes: WP_020370496.1

84. Murein D,D-carboxypeptidase (murein5px4p) (periplasm), EC 3.4.16.4
   H2O + Two disacharide linked murein units, pentapeptide crosslinked tetrapeptide (A2pm->D-ala) (middle of chain) → D-Alanine + Two disacharide linked murein units, tetrapeptide corsslinked tetrapeptide (A2pm->D-ala) (middle of chain)  (extracellular space)
   Genes: WP_020370787.1

85. Murein D,D-carboxypeptidase (murein5px4px4p) (periplasm), EC 3.4.16.4
   H2O + Three disacharide linked murein units (pentapeptide crosslinked tetrapeptide (A2pm->D-ala) tetrapeptide corsslinked tetrapeptide (A2pm->D-ala)) (middle of chain) → D-Alanine + Three disacharide linked murein units (tetrapeptide crosslinked tetrapeptide (A2pm->D-ala) & tetrapeptide corsslinked tetrapeptide (A2pm->D-ala)) (middle of chain)  (extracellular space)
   Genes: WP_020370787.1

86. Murein D,D-carboxypeptidase (murein5p5p) (periplasm), EC 3.4.16.4
   H2O + Two linked disacharide pentapeptide murein units (uncrosslinked, middle of chain) → D-Alanine + Two linked disacharide pentapeptide and tetrapeptide murein units (uncrosslinked, middle of chain)  (extracellular space)
   Genes: WP_020370787.1

87. Murein D,D-carboxypeptidase (murein5p4p) (periplasm), EC 3.4.16.4
   H2O + Two linked disacharide pentapeptide and tetrapeptide murein units (uncrosslinked, middle of chain) → D-Alanine + Two linked disacharide tetrapeptide murein units (uncrosslinked, middle of chain)  (extracellular space)
   Genes: WP_020370787.1

88. Murein D,D-carboxypeptidase (murein5p3p) (periplasm), EC 3.4.16.4
   H2O + Two linked disacharide pentapeptide and tripeptide murein units (uncrosslinked, middle of chain) → D-Alanine + Two linked disacharide tetrapeptide and tripeptide murein units (uncrosslinked, middle of chain)  (extracellular space)
   Genes: WP_020370787.1

89. Undecaprenyl-diphosphatase
   H2O + Undecaprenyl diphosphate → H+ + Phosphate + Undecaprenyl phosphate  (cytosol)

Genes: WP_021119534.1, WP_020370108.1, WP_020370106.1, WP_020370545.1, WP_020370109.1, WP_020370804.1, WP_020370705.1, WP_020370495.1, WP_020370787.1, WP_035392218.1, WP_020370496.1, WP_020370289.1, WP_020370891.1, WP_020370609.1, WP_035392215.1, WP_020370565.1, WP_020370561.1, WP_020370481.1, WP_020370567.1

Subsystem: Cell Envelope Biosynthesis